Organism: Phyllostachys edulis
Source: MapMan bin assignment (PLAZA 5.0)

Genes assigned to this bin (1):
- PH02Gene12080

MapMan bin: Photosynthesis > photophosphorylation > chlororespiration > NADH dehydrogenase-like (NDH) complex > subcomplex B > component PnsB5/NDH18
Identifier: 1.1.8.1.3.5
Parent bin: Photosynthesis > photophosphorylation > chlororespiration > NADH dehydrogenase-like (NDH) complex > subcomplex B
